Pathway: Purine metabolism - Alistipes senegalensis
KEGG pathway asen00230
Organism: Alistipes senegalensis (Prokaryotes > Bacteria > Bacteroidota > Alistipes)
The steps and any description are KEGG's general ones. This genome's genes are matched to them by orthology.
Only part of this genome's gene assignments is listed here.
Class: Metabolism > Nucleotide metabolism

## De novo purine biosynthesis, PRPP + glutamine => IMP (module M00048, complete in this genome)
1) 5-Phospho-alpha-D-ribose 1-diphosphate + L-Glutamine => 5-Phosphoribosylamine. 5-Phosphoribosylamine + Diphosphate + L-Glutamate <=> L-Glutamine + 5-Phospho-alpha-D-ribose 1-diphosphate + H2O (R01072, EC 2.4.2.14). Catalysed by amidophosphoribosyltransferase: purF (NQ519_02540).
2) 5-Phosphoribosylamine => 5'-Phosphoribosylglycinamide. ATP + 5-Phosphoribosylamine + Glycine <=> ADP + Orthophosphate + 5'-Phosphoribosylglycinamide (R04144, EC 6.3.4.13). Catalysed by phosphoribosylamine---glycine ligase: purD (NQ519_02520).
3) 5'-Phosphoribosylglycinamide => 5'-Phosphoribosyl-N-formylglycinamide. 10-Formyltetrahydrofolate + 5'-Phosphoribosylglycinamide <=> Tetrahydrofolate + 5'-Phosphoribosyl-N-formylglycinamide (R04325, EC 2.1.2.2). Catalysed by phosphoribosylglycinamide formyltransferase 1: purN (NQ519_02530). Alternatively: Formate + ATP + 5'-Phosphoribosylglycinamide <=> ADP + Orthophosphate + 5'-Phosphoribosyl-N-formylglycinamide (R06974, EC 6.3.1.21). Catalysed by phosphoribosylglycinamide formyltransferase 2: purT (NQ519_14725).
4) 5'-Phosphoribosyl-N-formylglycinamide => 2-(Formamido)-N1-(5'-phosphoribosyl)acetamidine. ATP + 5'-Phosphoribosyl-N-formylglycinamide + L-Glutamine + H2O <=> ADP + Orthophosphate + 2-(Formamido)-N1-(5'-phosphoribosyl)acetamidine + L-Glutamate (R04463, EC 6.3.5.3). Catalysed by phosphoribosylformylglycinamidine synthase: NQ519_02550.
5) 2-(Formamido)-N1-(5'-phosphoribosyl)acetamidine => Aminoimidazole ribotide. ATP + 2-(Formamido)-N1-(5'-phosphoribosyl)acetamidine <=> ADP + Orthophosphate + Aminoimidazole ribotide (R04208, EC 6.3.3.1). Catalysed by phosphoribosylformylglycinamidine cyclo-ligase: purM (NQ519_02535).
6) Aminoimidazole ribotide => 5-Carboxyamino-1-(5-phospho-D-ribosyl)imidazole. ATP + Aminoimidazole ribotide + HCO3- <=> ADP + Orthophosphate + 5-Carboxyamino-1-(5-phospho-D-ribosyl)imidazole (R07404, EC 6.3.4.18). Catalysed by 5-(carboxyamino)imidazole ribonucleotide synthase: purK (NQ519_02555).
7) 5-Carboxyamino-1-(5-phospho-D-ribosyl)imidazole <=> 1-(5-Phospho-D-ribosyl)-5-amino-4-imidazolecarboxylate (R07405, EC 5.4.99.18). Catalysed by 5-(carboxyamino)imidazole ribonucleotide mutase: purE (NQ519_02560).
8) 1-(5-Phospho-D-ribosyl)-5-amino-4-imidazolecarboxylate <=> 1-(5'-Phosphoribosyl)-5-amino-4-(N-succinocarboxamide)-imidazole. ATP + 1-(5-Phospho-D-ribosyl)-5-amino-4-imidazolecarboxylate + L-Aspartate <=> ADP + Orthophosphate + 1-(5'-Phosphoribosyl)-5-amino-4-(N-succinocarboxamide)-imidazole (R04591, EC 6.3.2.6). Catalysed by phosphoribosylaminoimidazole-succinocarboxamide synthase: NQ519_02545.
9) 1-(5'-Phosphoribosyl)-5-amino-4-(N-succinocarboxamide)-imidazole <=> 1-(5'-Phosphoribosyl)-5-amino-4-imidazolecarboxamide. 1-(5'-Phosphoribosyl)-5-amino-4-(N-succinocarboxamide)-imidazole <=> Fumarate + 1-(5'-Phosphoribosyl)-5-amino-4-imidazolecarboxamide (R04559, EC 4.3.2.2). Catalysed by adenylosuccinate lyase: purB (NQ519_09475).
10) 1-(5'-Phosphoribosyl)-5-amino-4-imidazolecarboxamide => 1-(5'-Phosphoribosyl)-5-formamido-4-imidazolecarboxamide. 10-Formyltetrahydrofolate + 1-(5'-Phosphoribosyl)-5-amino-4-imidazolecarboxamide <=> Tetrahydrofolate + 1-(5'-Phosphoribosyl)-5-formamido-4-imidazolecarboxamide (R04560, EC 2.1.2.3). Catalysed by phosphoribosylaminoimidazolecarboxamide formyltransferase / IMP cyclohydrolase: purH (NQ519_02525).
11) 1-(5'-Phosphoribosyl)-5-formamido-4-imidazolecarboxamide <=> IMP. IMP + H2O <=> 1-(5'-Phosphoribosyl)-5-formamido-4-imidazolecarboxamide (R01127, EC 3.5.4.10). Catalysed by phosphoribosylaminoimidazolecarboxamide formyltransferase / IMP cyclohydrolase: purH.

## Guanine ribonucleotide biosynthesis, IMP => GDP,GTP (module M00050, partly present)
1) IMP => Xanthosine 5'-phosphate. IMP + NAD+ + H2O <=> Xanthosine 5'-phosphate + NADH + H+ (R01130, EC 1.1.1.205). Catalysed by IMP dehydrogenase: guaB (NQ519_00820).
2) Xanthosine 5'-phosphate => GMP. ATP + Xanthosine 5'-phosphate + Ammonia <=> AMP + Diphosphate + GMP (R01230, EC 6.3.5.2). Catalysed by GMP synthase (glutamine-hydrolysing): guaA (NQ519_00810). Alternatively: ATP + Xanthosine 5'-phosphate + L-Glutamine + H2O <=> AMP + Diphosphate + GMP + L-Glutamate (R01231, EC 6.3.5.2). Catalysed by GMP synthase (glutamine-hydrolysing): guaA.
3) GMP <=> GDP. ATP + GMP <=> ADP + GDP (R00332, EC 2.7.4.8). Catalysed by guanylate kinase: gmk (NQ519_16065).
4) GDP <=> GTP. Reaction R00330.

## Further reactions
IMP => Inosine. IMP + H2O <=> Inosine + Orthophosphate (R01126, EC 3.1.3.5). Catalysed by 5'/3'-nucleotidase: surE (NQ519_05890).
AMP => Adenosine. AMP + H2O <=> Adenosine + Orthophosphate (R00183, EC 3.1.3.5). Catalysed by 5'/3'-nucleotidase: surE.
N6-(1,2-Dicarboxyethyl)-AMP => AMP. N6-(1,2-Dicarboxyethyl)-AMP <=> Fumarate + AMP (R01083, EC 4.3.2.2). Catalysed by adenylosuccinate lyase: purB.
GMP => Guanosine. GMP + H2O <=> Guanosine + Orthophosphate (R01227, EC 3.1.3.5). Catalysed by 5'/3'-nucleotidase: surE.
Hypoxanthine => IMP. IMP + Diphosphate <=> Hypoxanthine + 5-Phospho-alpha-D-ribose 1-diphosphate (R01132, EC 2.4.2.8). Catalysed by hypoxanthine phosphoribosyltransferase: hpt (NQ519_11445).
dAMP <=> Deoxyadenosine. dAMP + H2O <=> Deoxyadenosine + Orthophosphate (R02088, EC 3.1.3.5). Catalysed by 5'/3'-nucleotidase: surE.
Xanthine => Xanthosine 5'-phosphate. Xanthosine 5'-phosphate + Diphosphate <=> Xanthine + 5-Phospho-alpha-D-ribose 1-diphosphate (R02142, EC 2.4.2.8). Catalysed by hypoxanthine phosphoribosyltransferase: hpt.
Xanthosine 5'-phosphate => Xanthosine. Xanthosine 5'-phosphate + H2O <=> Xanthosine + Orthophosphate (R02719, EC 3.1.3.5). Catalysed by 5'/3'-nucleotidase: surE.
Urea => HCO3- + Ammonia. Urea + 2 H2O <=> HCO3- + 2 Ammonia (R13420, EC 3.5.1.5). Catalysed by urease subunit alpha: NQ519_09165; urease subunit beta: NQ519_09170; urease subunit gamma: NQ519_09175.
ATP => dATP. ATP + Formate <=> dATP + CO2 + H2O (R11634, EC 1.1.98.6). Catalysed by ribonucleoside-triphosphate reductase (formate): nrdD (NQ519_15215).
Guanine => GMP. GMP + Diphosphate <=> Guanine + 5-Phospho-alpha-D-ribose 1-diphosphate (R01229, EC 2.4.2.8). Catalysed by hypoxanthine phosphoribosyltransferase: hpt.
dGTP => dGMP. dGTP + H2O <=> dGMP + Diphosphate (R01855, EC 3.6.1.-). Catalysed by XTP/dITP diphosphohydrolase: rdgB (NQ519_06730).
dGMP <=> Deoxyguanosine. dGMP + H2O <=> Deoxyguanosine + Orthophosphate (R01968, EC 3.1.3.5). Catalysed by 5'/3'-nucleotidase: surE.
dGMP <=> dGDP. ATP + dGMP <=> ADP + dGDP (R02090, EC 2.7.4.8). Catalysed by guanylate kinase: gmk.
N6-Succino-2-amino-2'-deoxyadenylate => dZMP. N6-Succino-2-amino-2'-deoxyadenylate <=> dZMP + Fumarate (R12851, EC 4.3.2.2). Catalysed by adenylosuccinate lyase: purB.
dZMP => dZDP. dZMP + ATP <=> dZDP + ADP (R12852, EC 2.7.4.8). Catalysed by guanylate kinase: gmk.
GTP => Guanosine 3'-diphosphate 5'-triphosphate. ATP + GTP <=> AMP + Guanosine 3'-diphosphate 5'-triphosphate (R00429, EC 2.7.6.5). Catalysed by GTP diphosphokinase / guanosine-3',5'-bis(diphosphate) 3'-diphosphatase: NQ519_00030.
Guanosine 3',5'-bis(diphosphate) <=> GDP. Guanosine 3',5'-bis(diphosphate) + H2O <=> GDP + Diphosphate (R00336, EC 3.1.7.2). Catalysed by GTP diphosphokinase / guanosine-3',5'-bis(diphosphate) 3'-diphosphatase: NQ519_00030.
GTP => dGTP. GTP + Formate <=> dGTP + CO2 + H2O (R11633, EC 1.1.98.6). Catalysed by ribonucleoside-triphosphate reductase (formate): nrdD.
ITP => IMP. ITP + H2O <=> IMP + Diphosphate (R00720, EC 3.6.1.66). Catalysed by XTP/dITP diphosphohydrolase: rdgB.
XTP => Xanthosine 5'-phosphate. XTP + H2O <=> Xanthosine 5'-phosphate + Diphosphate (R02720, EC 3.6.1.66). Catalysed by XTP/dITP diphosphohydrolase: rdgB.
dITP => 2'-Deoxyinosine 5'-phosphate. dITP + H2O <=> 2'-Deoxyinosine 5'-phosphate + Diphosphate (R03531, EC 3.6.1.66). Catalysed by XTP/dITP diphosphohydrolase: rdgB.
3'-AMP => Adenosine. 3'-AMP + H2O <=> Adenosine + Orthophosphate (R01562, EC 3.1.3.6). Catalysed by 5'/3'-nucleotidase: surE.
Guanosine 3'-phosphate => Guanosine. Guanosine 3'-phosphate + H2O <=> Guanosine + Orthophosphate (R02148, EC 3.1.3.6). Catalysed by 5'/3'-nucleotidase: surE.

## Modules complete in this genome
De novo purine biosynthesis, PRPP + glutamine => IMP (M00048)
